Target: Hnf4a
Organism: Rattus norvegicus (translated from human by orthology)
Identifier: P22449
Protein name: Hepatocyte nuclear factor 4-alpha

Regulation collected from pathway and interaction resources:
- Phosphorylation at Tyr23 by Src [SIGNOR; PMID 22308320]
- Phosphorylation at Ser87 by Prkcg [PhosphoSite]
- Phosphorylation at Ser142 by Mapk3 [PhosphoSite]
- Phosphorylation at Ser143 by Prkaca [PhosphoSite]; Mapk3 [PhosphoSite]
- Phosphorylation at Tyr286 by Src [SIGNOR; PMID 22308320]